# Ubiquinone and other terpenoid-quinone biosynthesis - Miscanthus floridulus
KEGG pathway mflo00130
Organism: Miscanthus floridulus (Eukaryotes > Plants > Monocots > Grass family)
The steps and any description are KEGG's general ones. This genome's genes are matched to them by orthology.
Class: Metabolism > Metabolism of cofactors and vitamins

[Tocopherol/tocotorienol biosynthesis, homogentisate + phytyl/geranylgeranyl-PP => tocopherol/tocotorienol (module M00112, complete in this genome)]
1) Phytyl diphosphate + Homogentisate => 2-Methyl-6-phytylquinol. Phytyl diphosphate + Homogentisate <=> 2-Methyl-6-phytylquinol + Diphosphate + CO2 (R07500, EC 2.5.1.115). Catalysed by homogentisate phytyltransferase / homogentisate geranylgeranyltransferase: 136525223, 136529103, 136541293, 136541384.
2) 2-Methyl-6-phytylquinol => 2,3-Dimethyl-5-phytylquinol. 2-Methyl-6-phytylquinol + S-Adenosyl-L-methionine <=> 2,3-Dimethyl-5-phytylquinol + S-Adenosyl-L-homocysteine (R07501, EC 2.1.1.295). Catalysed by MPBQ/MSBQ methyltransferase: 136509299.
3) 2,3-Dimethyl-5-phytylquinol <=> gamma-Tocopherol (R07502, EC 5.5.1.24). Catalysed by tocopherol cyclase: 136466981, 136476216.
4) gamma-Tocopherol => alpha-Tocopherol. S-Adenosyl-L-methionine + gamma-Tocopherol <=> S-Adenosyl-L-homocysteine + alpha-Tocopherol (R07236, EC 2.1.1.95). Catalysed by tocopherol O-methyltransferase: 136464230, 136474631.
5) From the product of step 1: 2-Methyl-6-phytylquinol <=> delta-Tocopherol (R07503, EC 5.5.1.24). Catalysed by tocopherol cyclase: 136466981, 136476216.
6) delta-Tocopherol => beta-Tocopherol. delta-Tocopherol + S-Adenosyl-L-methionine <=> beta-Tocopherol + S-Adenosyl-L-homocysteine (R07504, EC 2.1.1.95). Catalysed by tocopherol O-methyltransferase: 136464230, 136474631.
7) From the substrate of step 1: Geranylgeranyl diphosphate + Homogentisate => 6-Geranylgeranyl-2-methylbenzene-1,4-diol. Geranylgeranyl diphosphate + Homogentisate <=> Diphosphate + 6-Geranylgeranyl-2-methylbenzene-1,4-diol + CO2 (R10708, EC 2.5.1.116). Catalysed by homogentisate phytyltransferase / homogentisate geranylgeranyltransferase: 136525223, 136529103, 136541293, 136541384.
8) 6-Geranylgeranyl-2-methylbenzene-1,4-diol => 6-Geranylgeranyl-2,3-dimethylbenzene-1,4-diol. S-Adenosyl-L-methionine + 6-Geranylgeranyl-2-methylbenzene-1,4-diol <=> S-Adenosyl-L-homocysteine + 6-Geranylgeranyl-2,3-dimethylbenzene-1,4-diol (R10710, EC 2.1.1.295). Catalysed by MPBQ/MSBQ methyltransferase: 136509299.
9) 6-Geranylgeranyl-2,3-dimethylbenzene-1,4-diol => gamma-Tocotrienol. gamma-Tocotrienol <=> 6-Geranylgeranyl-2,3-dimethylbenzene-1,4-diol (R10624, EC 5.5.1.24). Catalysed by tocopherol cyclase: 136466981, 136476216.
10) gamma-Tocotrienol => alpha-Tocotrienol. S-Adenosyl-L-methionine + gamma-Tocotrienol <=> S-Adenosyl-L-homocysteine + alpha-Tocotrienol (R10491, EC 2.1.1.95). Catalysed by tocopherol O-methyltransferase: 136464230, 136474631.
11) From the product of step 7: 6-Geranylgeranyl-2-methylbenzene-1,4-diol => delta-Tocotrienol. delta-Tocotrienol <=> 6-Geranylgeranyl-2-methylbenzene-1,4-diol (R10623, EC 5.5.1.24). Catalysed by tocopherol cyclase: 136466981, 136476216.
12) delta-Tocotrienol => beta-Tocotrienol. S-Adenosyl-L-methionine + delta-Tocotrienol <=> S-Adenosyl-L-homocysteine + beta-Tocotrienol (R10492, EC 2.1.1.95). Catalysed by tocopherol O-methyltransferase: 136464230, 136474631.

[Phylloquinone biosynthesis, chorismate (+ phytyl-PP) => phylloquinol (module M00932, complete in this genome)]
1) Chorismate <=> Isochorismate (R01717, EC 5.4.4.2). Catalysed by menaquinone-specific isochorismate synthase: 136546088, 136549782; isochorismate synthase / 2-succinyl-5-enolpyruvyl-6-hydroxy-3-cyclohexene-1-carboxylate synthase / 2-succinyl-6-hydroxy-2,4-cyclohexadiene-1-carboxylate synthase / o-succinylbenzoate synthase: 136466384, 136467224.
2) Isochorismate => 2-Succinyl-5-enolpyruvyl-6-hydroxy-3-cyclohexene-1-carboxylate. Isochorismate + 2-Oxoglutarate <=> 2-Succinyl-5-enolpyruvyl-6-hydroxy-3-cyclohexene-1-carboxylate + CO2 (R08165, EC 2.2.1.9). Catalysed by isochorismate synthase / 2-succinyl-5-enolpyruvyl-6-hydroxy-3-cyclohexene-1-carboxylate synthase / 2-succinyl-6-hydroxy-2,4-cyclohexadiene-1-carboxylate synthase / o-succinylbenzoate synthase: 136466384, 136467224.
3) 2-Succinyl-5-enolpyruvyl-6-hydroxy-3-cyclohexene-1-carboxylate => (1R,6R)-6-Hydroxy-2-succinylcyclohexa-2,4-diene-1-carboxylate. 2-Succinyl-5-enolpyruvyl-6-hydroxy-3-cyclohexene-1-carboxylate <=> (1R,6R)-6-Hydroxy-2-succinylcyclohexa-2,4-diene-1-carboxylate + Pyruvate (R08166, EC 4.2.99.20). Catalysed by isochorismate synthase / 2-succinyl-5-enolpyruvyl-6-hydroxy-3-cyclohexene-1-carboxylate synthase / 2-succinyl-6-hydroxy-2,4-cyclohexadiene-1-carboxylate synthase / o-succinylbenzoate synthase: 136466384, 136467224.
4) (1R,6R)-6-Hydroxy-2-succinylcyclohexa-2,4-diene-1-carboxylate => 2-Succinylbenzoate. 2-Succinylbenzoate + H2O <=> (1R,6R)-6-Hydroxy-2-succinylcyclohexa-2,4-diene-1-carboxylate (R04031, EC 4.2.1.113). Catalysed by isochorismate synthase / 2-succinyl-5-enolpyruvyl-6-hydroxy-3-cyclohexene-1-carboxylate synthase / 2-succinyl-6-hydroxy-2,4-cyclohexadiene-1-carboxylate synthase / o-succinylbenzoate synthase: 136466384, 136467224.
5) 2-Succinylbenzoate => 2-Succinylbenzoyl-CoA. ATP + 2-Succinylbenzoate + CoA <=> AMP + Diphosphate + 2-Succinylbenzoyl-CoA (R04030, EC 6.2.1.26). Catalysed by o-succinylbenzoate---CoA ligase: 136472300, 136472314, 136501394.
6) 2-Succinylbenzoyl-CoA <=> 1,4-Dihydroxy-2-naphthoyl-CoA. 2-Succinylbenzoyl-CoA <=> 1,4-Dihydroxy-2-naphthoyl-CoA + H2O (R07263, EC 4.1.3.36). Catalysed by naphthoate synthase: 136456322.
7) 1,4-Dihydroxy-2-naphthoyl-CoA => 1,4-Dihydroxy-2-naphthoate. 1,4-Dihydroxy-2-naphthoyl-CoA + H2O <=> 1,4-Dihydroxy-2-naphthoate + CoA (R07262, EC 3.1.2.28). Catalysed by 1,4-dihydroxy-2-naphthoyl-CoA hydrolase: 136508202, 136511060, 136512852, 136512853, 136512863, 136520158, 136521464, 136530766.
8) 1,4-Dihydroxy-2-naphthoate => 2-Carboxy-1,4-naphthoquinone. Reaction R12254. No gene is listed for this step.
9) 2-Carboxy-1,4-naphthoquinone + Phytyl diphosphate => 2-Phytyl-1,4-naphthoquinone. Phytyl diphosphate + 2-Carboxy-1,4-naphthoquinone <=> 2-Phytyl-1,4-naphthoquinone + Diphosphate + CO2 (R12255, EC 2.5.1.130). Catalysed by 2-carboxy-1,4-naphthoquinone phytyltransferase: 136505454, 136505736, 136540490.
10) 2-Phytyl-1,4-naphthoquinone => Demethylphylloquinol. 2-Phytyl-1,4-naphthoquinone + NADPH + H+ <=> Demethylphylloquinol + NADP+ (R11061, EC 1.6.5.12). Catalysed by demethylphylloquinone reductase: 136520228, 136529278.
11) Demethylphylloquinol => Phylloquinol. Demethylphylloquinol + S-Adenosyl-L-methionine <=> Phylloquinol + S-Adenosyl-L-homocysteine (R04994, EC 2.1.1.329). Catalysed by demethylphylloquinol methyltransferase: 136481999, 136493232, 136493321, 136498436.

[Plastoquinone biosynthesis, homogentisate + solanesyl-PP => plastoquinol (module M00933, complete in this genome)]
1) Homogentisate + all-trans-Nonaprenyl diphosphate => 2-Methyl-6-solanyl-1,4-benzoquinol. Homogentisate + all-trans-Nonaprenyl diphosphate <=> 2-Methyl-6-solanyl-1,4-benzoquinol + Diphosphate + CO2 (R08782, EC 2.5.1.117). Catalysed by homogentisate solanesyltransferase: 136542535, 136550322.
2) 2-Methyl-6-solanyl-1,4-benzoquinol => Plastoquinol-9. S-Adenosyl-L-methionine + 2-Methyl-6-solanyl-1,4-benzoquinol <=> S-Adenosyl-L-homocysteine + Plastoquinol-9 (R10709, EC 2.1.1.295). Catalysed by MPBQ/MSBQ methyltransferase: 136509299.

[Ubiquinone biosynthesis, eukaryotes, 4-hydroxybenzoate + polyprenyl-PP => ubiquinone (module M00128, partly present)]
1) 4-Hydroxybenzoate + all-trans-Polyprenyl diphosphate => 4-Hydroxy-3-polyprenylbenzoate. all-trans-Polyprenyl diphosphate + 4-Hydroxybenzoate <=> 4-Hydroxy-3-polyprenylbenzoate + Diphosphate (R05000, EC 2.5.1.39). Catalysed by 4-hydroxybenzoate polyprenyltransferase: 136468068, 136468110, 136475264, 136478393, 136491778, 136495681.
2) 4-Hydroxy-3-polyprenylbenzoate => 3,4-Dihydroxy-5-polyprenylbenzoate. 4-Hydroxy-3-polyprenylbenzoate + 2 Reduced [2Fe-2S] ferredoxin + Oxygen + 2 H+ <=> 3,4-Dihydroxy-5-polyprenylbenzoate + 2 Oxidized [2Fe-2S] ferredoxin + H2O (R08770, EC 1.14.15.45). Catalysed by 4-hydroxy-3-polyprenylbenzoate 5-hydroxylase / 2-methoxy-6-polyprenylphenol 4-hydroxylase: 136480400, 136504749, 136532854.
3) 3,4-Dihydroxy-5-polyprenylbenzoate => 3-Methoxy-4-hydroxy-5-polyprenylbenzoate. 3,4-Dihydroxy-5-polyprenylbenzoate + S-Adenosyl-L-methionine <=> 3-Methoxy-4-hydroxy-5-polyprenylbenzoate + S-Adenosyl-L-homocysteine (R08771, EC 2.1.1.114). Catalysed by polyprenyldihydroxybenzoate methyltransferase / 3-demethylubiquinol 3-O-methyltransferase: 136519892, 136522058, 136528212.
4) 3-Methoxy-4-hydroxy-5-polyprenylbenzoate => 2-Polyprenyl-6-methoxyphenol. 3-Methoxy-4-hydroxy-5-polyprenylbenzoate <=> 2-Polyprenyl-6-methoxyphenol + CO2 (R08772, EC 4.1.1.130). Catalysed by 4-hydroxy-3-methoxy-5-polyprenylbenzoate decarboxylase: 136492750, 136494074, 136497959.
5) 2-Polyprenyl-6-methoxyphenol => 2-Methoxy-6-all-trans-polyprenyl-1,4-benzoquinol. 2-Polyprenyl-6-methoxyphenol + 2 Reduced [2Fe-2S] ferredoxin + Oxygen + 2 H+ <=> 2-Methoxy-6-all-trans-polyprenyl-1,4-benzoquinol + 2 Oxidized [2Fe-2S] ferredoxin + H2O (R13426, EC 1.14.15.46). Catalysed by 4-hydroxy-3-polyprenylbenzoate 5-hydroxylase / 2-methoxy-6-polyprenylphenol 4-hydroxylase: 136480400, 136504749, 136532854.
6) 2-Methoxy-6-all-trans-polyprenyl-1,4-benzoquinol => 5-Methoxy-2-methyl-3-(all-trans-polyprenyl)benzene-1,4-diol. S-Adenosyl-L-methionine + 2-Methoxy-6-all-trans-polyprenyl-1,4-benzoquinol <=> S-Adenosyl-L-homocysteine + 5-Methoxy-2-methyl-3-(all-trans-polyprenyl)benzene-1,4-diol (R09737, EC 2.1.1.201). Catalysed by 2-methoxy-6-polyprenyl-1,4-benzoquinol methylase: 136460000, 136531117.
7) 5-Methoxy-2-methyl-3-(all-trans-polyprenyl)benzene-1,4-diol <=> 2-Polyprenyl-3-methyl-6-methoxy-1,4-benzoquinone. Reaction R13456. No gene is listed for this step.
8) 2-Polyprenyl-3-methyl-6-methoxy-1,4-benzoquinone => 2-Polyprenyl-3-methyl-5-hydroxy-6-methoxy-1,4-benzoquinone. Reaction R13408. No gene is listed for this step.
9) 2-Polyprenyl-3-methyl-5-hydroxy-6-methoxy-1,4-benzoquinone <=> Ubiquinone. 2-Polyprenyl-3-methyl-5-hydroxy-6-methoxy-1,4-benzoquinone + S-Adenosyl-L-methionine <=> Ubiquinone + S-Adenosyl-L-homocysteine (R08781, EC 2.1.1.64). Catalysed by polyprenyldihydroxybenzoate methyltransferase / 3-demethylubiquinol 3-O-methyltransferase: 136519892, 136522058, 136528212.

[Further reactions]
- Phylloquinone => Phylloquinol. Phylloquinone + NADH + H+ <=> Phylloquinol + NAD+ (R03816, EC 1.6.5.2). Catalysed by NAD(P)H dehydrogenase (quinone): 136450533, 136453360, 136456687, 136473981, 136488719, 136511877, 136517539, 136518409, 136518447, 136522974, 136522992, 136532152, 136539058, 136544927, 136544929, 136549301, 136550760, 136551211.
- Menaquinone => Menaquinol. Menaquinone + H+ + NADH <=> Menaquinol + NAD+ (R02964, EC 1.6.5.2). Catalysed by NAD(P)H dehydrogenase (quinone): 136450533, 136453360, 136456687, 136473981, 136488719, 136511877, 136517539, 136518409, 136518447, 136522974, 136522992, 136532152, 136539058, 136544927, 136544929, 136549301, 136550760, 136551211.
- L-Tyrosine => 3-(4-Hydroxyphenyl)pyruvate. L-Tyrosine + 2-Oxoglutarate <=> 3-(4-Hydroxyphenyl)pyruvate + L-Glutamate (R00734, EC 2.6.1.5). Catalysed by tyrosine aminotransferase: 136454772, 136482254, 136484153, 136484309, 136485218, 136485557, 136486179, 136490086.
- 3-(4-Hydroxyphenyl)pyruvate => Homogentisate. 3-(4-Hydroxyphenyl)pyruvate + Oxygen <=> Homogentisate + CO2 (R02521, EC 1.13.11.27). Catalysed by 4-hydroxyphenylpyruvate dioxygenase: 136475798, 136532171, 136543708, 136543711, 136543712, 136543713, 136543752, 136543753.
- 4-Coumarate => p-Coumaroyl-CoA. ATP + 4-Coumarate + CoA <=> AMP + Diphosphate + p-Coumaroyl-CoA (R01616, EC 6.2.1.12). Catalysed by 4-coumarate--CoA ligase: 136450903, 136457387, 136466741, 136475829, 136477934, 136482306, 136484171, 136491720, 136491891, 136495194, 136495248, 136500473, 136500586, 136500589, 136500807, 136500812, 136501168, 136516125, 136521650, 136522707, 136527108, 136527455, 136530906, 136532261, 136538700, 136538718, 136539266, 136541326, 136544890, 136544894, 136545975, 136549321, 136549322, 136549323, 136550778, 136552127, 136552789, 136553256.
- 2-Hexaprenyl-3-methyl-5-hydroxy-6-methoxy-1,4-benzoquinone => Ubiquinone. 2-Hexaprenyl-3-methyl-5-hydroxy-6-methoxy-1,4-benzoquinone + S-Adenosyl-L-methionine <=> Ubiquinone-6 + S-Adenosyl-L-homocysteine (R02175, EC 2.1.1.64). Catalysed by polyprenyldihydroxybenzoate methyltransferase / 3-demethylubiquinol 3-O-methyltransferase: 136519892, 136522058, 136528212.
- trans-Cinnamate => 4-Coumarate. trans-Cinnamate + [Reduced NADPH---hemoprotein reductase] + Oxygen <=> 4-Coumarate + [Oxidized NADPH---hemoprotein reductase] + H2O (R02253, EC 1.14.14.91). Catalysed by trans-cinnamate 4-monooxygenase: 136450501, 136456745, 136473569, 136473597, 136514903, 136530452, 136541715.
- S-Adenosyl-L-methionine + 3-Demethylubiquinone-9 <=> S-Adenosyl-L-homocysteine + Ubiquinone-9 (R07235, EC 2.1.1.64). Catalysed by polyprenyldihydroxybenzoate methyltransferase / 3-demethylubiquinol 3-O-methyltransferase: 136519892, 136522058, 136528212.
- 2-Polyprenyl-6-methoxyphenol + Oxygen <=> 2-Polyprenyl-6-methoxy-1,4-benzoquinone + H2O (R08773, EC 1.14.13.-). Catalysed by 4-hydroxy-3-polyprenylbenzoate 5-hydroxylase / 2-methoxy-6-polyprenylphenol 4-hydroxylase: 136480400, 136504749, 136532854.
- 2-Polyprenyl-6-methoxy-1,4-benzoquinone + S-Adenosyl-L-methionine <=> 2-Polyprenyl-3-methyl-6-methoxy-1,4-benzoquinone + S-Adenosyl-L-homocysteine (R08774). Catalysed by 2-methoxy-6-polyprenyl-1,4-benzoquinol methylase: 136460000, 136531117.

[Modules complete in this genome]
- Tocopherol/tocotorienol biosynthesis, homogentisate + phytyl/geranylgeranyl-PP => tocopherol/tocotorienol (M00112)
- Phylloquinone biosynthesis, chorismate (+ phytyl-PP) => phylloquinol (M00932)
- Plastoquinone biosynthesis, homogentisate + solanesyl-PP => plastoquinol (M00933)
